Cysteine biosynthesis in Methylomonas methanica MC09

Genome GCF_000214665.1 (Gammaproteobacteria); 7 of 8 orthologous groups present.

- CysN, Sulfate adenylyltransferase large subunit (COG2895; EC 2.7.7.4): METME_RS02580 (WP_013817234.1, 541 aa)
- CysC, Adenylylsulfate kinase (COG0529; EC 2.7.1.25): METME_RS05930 (WP_013817871.1, 175 aa), METME_RS19625 (WP_013820479.1, 204 aa)
- CysH, Phosphoadenylyl sulfate (PAPS) reductase (COG0175; EC 1.8.4.8): METME_RS01010 (WP_013816933.1, 379 aa), METME_RS02585 (WP_013817235.1, 302 aa), METME_RS16010 (WP_013819789.1, 240 aa)
- CysJ, Sulfite reductase alpha subunit (flavoprotein) (COG0369; EC 1.8.1.2): METME_RS08185 (WP_013818301.1, 579 aa)
- CysI, Sulfite reductase beta subunit (hemoprotein) (COG0155; EC 1.8.1.2): METME_RS01340 (WP_013816999.1, 550 aa)
- CysE, Serine acetyltransferase (COG1045; EC 2.3.1.30): METME_RS15610 (WP_148262135.1, 258 aa), METME_RS19670 (WP_013820488.1, 249 aa)
- CysK, Cysteine synthase (COG0031; EC 2.5.1.47): METME_RS12000 (WP_013819023.1, 296 aa), METME_RS14025 (WP_013819405.1, 301 aa)
Not found in this genome: MET3 (COG2046)
